Anthocyanin biosynthesis (delphinidin 3-O-glucoside)

Organism: Papaver somniferum
Source: Plant Reactome R-PSO-1119514; GO: anthocyanin-containing compound metabolic process (GO:0046283)

Inferred computationally, by protein orthology, from the curated rice pathway; names of forms and residue numbers follow that pathway's proteins.

Parent pathway: Secondary metabolism

Steps:

Reaction 1: leucodelphinidin+O2+alpha-ketoglutarate->delphinidin+H2O+CO2+succinate
Reaction: leucodelphinidin + O2 + 2OG → delphinidin + H2O + CO2 + SUCCA
Takes place in: cytosol
Catalysed by: Homologues of anthocyanidin dioxygenase (LOC_Os01g27490), dioxygenase activity
Where:
  leucodelphinidin = flavan-3,3',4,4',5,5',7-heptol
  2OG = 2-oxoglutarate(2-)
  SUCCA = succinate(2-)
  Homologues of anthocyanidin dioxygenase (LOC_Os01g27490) = any of LOC113304591, LOC113275014

Participating genes (2): LOC113275014, LOC113304591